Chorismate biosynthesis in Thermoflavimicrobium dichotomicum

Class: Metabolic intermediate biosynthesis. Proteins placed by automatic annotation (unreviewed entries).

Sub-pathway: chorismate from D-erythrose 4-phosphate and phosphoenolpyruvate
Step 2 of 7: 3-dehydroquinate synthase (EC 4.2.3.4). Genes: aroB (SAMN05421852_11350, A0A1I3SL06), aroB (SAMN05421852_12150, A0A1I3U1Q4)
  7-phospho-2-dehydro-3-deoxy-D-arabino-heptonate = 3-dehydroquinate + phosphate [RHEA:21968]
Step 3 of 7: 3-dehydroquinate dehydratase (EC 4.2.1.10). Genes: aroD (SAMN05421852_1026, A0A1I3L1W7), aroQ (SAMN05421852_107113, A0A1I3QC86)
  3-dehydroquinate = 3-dehydroshikimate + H2O [RHEA:21096]
Step 4 of 7: shikimate dehydrogenase (NADP(+)) (EC 1.1.1.25); quinate/shikimate dehydrogenase [NAD(P)(+)] (EC 1.1.1.282); quinate/shikimate dehydrogenase (NAD(+)) (EC 1.1.1.24). Genes: aroE (SAMN05421852_104200, A0A1I3NM98)
  shikimate + NADP(+) = 3-dehydroshikimate + NADPH + H(+) [RHEA:17737]
  shikimate + NAD(+) = 3-dehydroshikimate + NADH + H(+) [RHEA:17741]
  L-quinate + NAD(+) = 3-dehydroquinate + NADH + H(+) [RHEA:22364]
Step 5 of 7: shikimate kinase (EC 2.7.1.71). Genes: aroK (SAMN05421852_10210, A0A1I3L266)
  shikimate + ATP = 3-phosphoshikimate + ADP + H(+) [RHEA:13121]
Step 6 of 7: 3-phosphoshikimate 1-carboxyvinyltransferase (EC 2.5.1.19). Genes: aroA (SAMN05421852_101203, A0A1I3JU63)
  3-phosphoshikimate + phosphoenolpyruvate = 5-O-(1-carboxyvinyl)-3-phosphoshikimate + phosphate [RHEA:21256]
Step 7 of 7: chorismate synthase (EC 4.2.3.5). Genes: aroC (SAMN05421852_11349, A0A1I3SKX2)
  5-O-(1-carboxyvinyl)-3-phosphoshikimate = chorismate + phosphate [RHEA:21020]
